# Chloroalkane and chloroalkene degradation - Xanthomonas graminis
KEGG pathway xgm00625
Organism: Xanthomonas graminis (Prokaryotes > Bacteria > other Gammaproteobacteria > Xanthomonas)
The steps and any description are KEGG's general ones. This genome's genes are matched to them by orthology.
Only part of this genome's gene assignments is listed here.
Class: Metabolism > Xenobiotics biodegradation and metabolism

Reactions
  trans-3-Chloro-2-propene-1-ol => trans-3-Chloroallyl aldehyde. trans-3-Chloro-2-propene-1-ol + NAD+ <=> trans-3-Chloroallyl aldehyde + NADH + H+ (R05233, EC 1.1.1.1). Catalysed by S-(hydroxymethyl)glutathione dehydrogenase / alcohol dehydrogenase: KFS84_03815; alcohol dehydrogenase, propanol-preferring: adhP (KFS84_18460).
  cis-3-Chloro-2-propene-1-ol => cis-3-Chloroallyl aldehyde. cis-3-Chloro-2-propene-1-ol + NAD+ <=> cis-3-Chloroallyl aldehyde + NADH + H+ (R05234, EC 1.1.1.1). Catalysed by S-(hydroxymethyl)glutathione dehydrogenase / alcohol dehydrogenase: KFS84_03815; alcohol dehydrogenase, propanol-preferring: adhP.
